L-proline degradation into L-glutamate in Gallibacterium salpingitidis

Class: Amino-acid degradation. Proteins placed by automatic annotation (unreviewed entries).

Sub-pathway: L-glutamate from L-proline
Step 2 of 2: L-glutamate gamma-semialdehyde dehydrogenase (EC 1.2.1.88); proline dehydrogenase (EC 1.5.5.2). Genes: QS62_03540 (A0A1A7P0U8)
  L-glutamate 5-semialdehyde + NAD(+) + H2O = L-glutamate + NADH + 2 H(+) [RHEA:30235]
  L-proline + a quinone = (S)-1-pyrroline-5-carboxylate + a quinol + H(+) [RHEA:23784]
